EMBL GEMs Kiritimatiella glycovorans L21 Fru AB: Threonine and Lysine Metabolism
Organism: Kiritimatiella glycovorans L21 Fru AB
12 reactions and 11 genes.
The model file names no subsystems; reactions are grouped by the subsystem or pathway that their identifiers have in BiGG, VMH, KEGG or MetaCyc, so a group may be only a fragment of its pathway.

1. Aspartate kinase, EC 2.7.2.4
   L-Aspartate + ATP ⇌ 4-Phospho-L-aspartate + ADP  (cytosol)
   Genes: WP_052882350.1

2. Aspartate-semialdehyde dehydrogenase, EC 1.2.1.11
   L-Aspartate 4-semialdehyde + NADP+ + Phosphate ⇌ 4-Phospho-L-aspartate + H+ + NADPH  (cytosol)
   Genes: WP_052881035.1

3. L-allo-threonine dehydrogenase, EC 1.1.1.381
   L-Allo-threonine + NADP+ ⇌ L-2-Amino-3-oxobutanoate + H+ + NADPH  (cytosol)

4. Homoserine dehydrogenase (NADPH), EC 1.1.1.3
   L-Homoserine + NADP+ ⇌ L-Aspartate 4-semialdehyde + H+ + NADPH  (cytosol)
   Genes: WP_074041563.1

5. Dihydrodipicolinate synthase
   L-Aspartate 4-semialdehyde + Pyruvate → 2,3-Dihydrodipicolinate + H+ + 2 H2O  (cytosol)
   Genes: WP_052881128.1

6. Dihydrodipicolinate reductase (NADPH), EC 1.3.1.26
   2,3-Dihydrodipicolinate + H+ + NADPH → NADP+ + 2,3,4,5-Tetrahydrodipicolinate  (cytosol)
   Genes: WP_052881129.1

7. Tetrahydrodipicolinate succinylase, EC 2.3.1.117
   H2O + Succinyl-CoA + 2,3,4,5-Tetrahydrodipicolinate → CoA + N-Succinyl-2-L-amino-6-oxoheptanedioate  (cytosol)
   Genes: WP_052881289.1

8. Succinyldiaminopimelate transaminase, EC 2.6.1.17
   2-Oxoglutarate + N-Succinyl-LL-2,6-diaminoheptanedioate ⇌ L-Glutamate + N-Succinyl-2-L-amino-6-oxoheptanedioate  (cytosol)
   Genes: WP_052880993.1 or WP_052882935.1

9. Succinyl-diaminopimelate desuccinylase, EC 3.5.1.18
   H2O + N-Succinyl-LL-2,6-diaminoheptanedioate → LL-2,6-Diaminoheptanedioate + Succinate  (cytosol)

10. Diaminopimelate epimerase, EC 5.1.1.7
   LL-2,6-Diaminoheptanedioate ⇌ Meso-2,6-Diaminoheptanedioate  (cytosol)
   Genes: WP_052881462.1

11. Diaminopimelate decarboxylase, EC 4.1.1.20
   Meso-2,6-Diaminoheptanedioate + H+ → CO2 + L-Lysine  (cytosol)
   Genes: WP_052881127.1

12. Threonine synthase, EC 4.2.3.1
   H2O + O-Phospho-L-homoserine → Phosphate + L-Threonine  (cytosol)
   Genes: WP_052881461.1